Pathway: Monobactam biosynthesis - Pseudoblastomonas flavescens
KEGG pathway aflv00261
Organism: Pseudoblastomonas flavescens (Prokaryotes > Bacteria > Alphaproteobacteria > Pseudoblastomonas)
Derived from the reference map by orthology, which does not show that the pathway is active here.
Class: Metabolism > Biosynthesis of other secondary metabolites

Reactions:
* L-Aspartate => 4-Phospho-L-aspartate. ATP + L-Aspartate <=> ADP + 4-Phospho-L-aspartate (R00480, EC 2.7.2.4). Catalysed by aspartate kinase: QQW98_06265.
* Sulfate => Adenylyl sulfate. ATP + Sulfate <=> Diphosphate + Adenylyl sulfate (R00529, EC 2.7.7.4). Catalysed by bifunctional enzyme CysN/CysC: cysN (QQW98_12015); sulfate adenylyltransferase subunit 2: cysD (QQW98_12010).
* Pyruvate + L-Aspartate 4-semialdehyde => (2S,4S)-4-Hydroxy-2,3,4,5-tetrahydrodipicolinate. L-Aspartate 4-semialdehyde + Pyruvate <=> (2S,4S)-4-Hydroxy-2,3,4,5-tetrahydrodipicolinate + H2O (R10147, EC 4.3.3.7). Catalysed by 4-hydroxy-tetrahydrodipicolinate synthase: dapA (QQW98_10215).
* (2S,4S)-4-Hydroxy-2,3,4,5-tetrahydrodipicolinate => 2,3,4,5-Tetrahydrodipicolinate. 2,3,4,5-Tetrahydrodipicolinate + NAD+ + H2O <=> (2S,4S)-4-Hydroxy-2,3,4,5-tetrahydrodipicolinate + NADH + H+ (R04198, EC 1.17.1.8). Catalysed by 4-hydroxy-tetrahydrodipicolinate reductase: dapB (QQW98_07130).
* (2S,4S)-4-Hydroxy-2,3,4,5-tetrahydrodipicolinate => 2,3,4,5-Tetrahydrodipicolinate. 2,3,4,5-Tetrahydrodipicolinate + NADP+ + H2O <=> (2S,4S)-4-Hydroxy-2,3,4,5-tetrahydrodipicolinate + NADPH + H+ (R04199, EC 1.17.1.8). Catalysed by 4-hydroxy-tetrahydrodipicolinate reductase: dapB.

Other genes on the map:
* QQW98_10530: aspartate-semialdehyde dehydrogenase [K00133; EC 1.2.1.11]
